FMN biosynthesis in Allorhizobium ampelinum S4

Class: Cofactor biosynthesis. Proteins placed by automatic annotation (unreviewed entries).

Sub-pathway: FMN from riboflavin (ATP route)
Step 1 of 1: riboflavin kinase (EC 2.7.1.26); FAD synthase (EC 2.7.7.2). Genes: ribF (Avi_5826, B9K1Y4)
  riboflavin + ATP = FMN + ADP + H(+) [RHEA:14357]
  FMN + ATP + H(+) = FAD + diphosphate [RHEA:17237]
